Nitrate reduction (denitrification) in Neisseria gonorrhoeae FA 1090

Class: Nitrogen metabolism. Proteins placed by automatic annotation (unreviewed entries).

Sub-pathway: dinitrogen from nitrate
Step 2 of 4: nitrite reductase (NO-forming) (EC 1.7.2.1). Genes: NGO_1276 (Q5F7A4)
  nitric oxide + Fe(III)-[cytochrome c] + H2O = Fe(II)-[cytochrome c] + nitrite + 2 H(+) [RHEA:15233]
